L-asparagine biosynthesis in Photorhabdus stackebrandtii

Class: Amino-acid biosynthesis. Proteins placed by automatic annotation (unreviewed entries).

Sub-pathway: L-asparagine from L-aspartate (ammonia route)
Step 1 of 1: aspartate--ammonia ligase (EC 6.3.1.1). Genes: asnA (C5470_07770, A0A7X5QL53)
  L-aspartate + NH4(+) + ATP = L-asparagine + AMP + diphosphate + H(+) [RHEA:11372]
